Organism: Chenopodium quinoa
Source: MapMan bin assignment (MapMan store resource 546)

Genes assigned to this bin (5):
aur62010795-ra, aur62012427-ra, aur62019794-ra, aur62021056-ra, aur62031476-ra

MapMan bin: Protein modification > glycosylation > O-linked glycosylation > hydroxyproline O-linked glycosylation > hydroxyproline-O-galactosyltransferase (HPGT)
Identifier: 18.1.2.1.2
Parent bin: Protein modification > glycosylation > O-linked glycosylation > hydroxyproline O-linked glycosylation
